A KEGG organism pathway
Organism: Xenopus laevis (African clawed frog) (Eukaryotes > Animals > Amphibians > Anura)
Derived from the reference map by orthology, which does not show that the pathway is active here.

Interactions and regulation (reference wiring, genes placed by orthology):
* Key: -> activation, -| inhibition, => induced expression, =| repressed expression, --- binding, -+- dissociation, ..> indirect effect, -/- lost interaction, ... state change.
* tlr1.L --- tlr14.3.S group (tlr14.3.S, tlr2.S, 108699311 [TLR2], 108699322 [TLR2], 108699601 [TLR2], 108699606 [TLR2], 108700394 [TLR2], LOC100485358.S, 108700404 [TLR2], 108710847 [TLR2])
* tlr14.3.S group -> rac3.S/rac1.L; the complex of myd88.L/myd88.S + tollip.L/tollip.S + tirap.L/108696876 [TIRAP]
* rac3.S/rac1.L -> pik3cb.L group (pik3cb.L, pik3ca.S, pik3cb.S, pik3ca.L, pik3r2.S, pik3r2.L, pik3r1.S, pik3r1.L, pik3r3.S, pik3r3.L)
* pik3cb.L group -> akt1.L group (akt1.L, akt2.L, akt1.S, akt2.S) (indirect effect)
* akt1.L group -> nfkb1.S group (nfkb1.S, nfkb1.L, rela.S, rela.L) (indirect effect)
* nfkb1.S group => tnf.L/tnf.S; il1b.L/il1b.S/108712739 [IL1B]; il6.L; il12a.L/il12b2.S/il12b.S; cxcl8a.L group (cxcl8a.L, cxcl8b.2.L, cxcl8a.2.S, cxcl8b.S, cxcl2.S, cxcl8a.S, cxcl2.L, cxcl8a.2.L, cxcl8b.L); ccl5.L/ccl5.S; 108708329 [CCL3]/108708330 [CCL3]; ccl4.L
* 108698066 [TLR6] --- tlr14.3.S group
* myd88.L/myd88.S -> fadd.L/fadd.S; the complex of irak1.S/irak1.L + irak4.L
* fadd.L/fadd.S -> casp8.L
* the complex of irak1.S/irak1.L + irak4.L -> traf6.L/traf6.S
* traf6.L/traf6.S -> map3k7.S/map3k7.L; irf5.S/irf5.L
* map3k7.S/map3k7.L -> ikbkb.L; map2k6.L/map2k6.S; map2k4.L group (map2k4.L, map2k4.S, map2k7.S, map2k7.L) (phosphorylation)
* ikbkb.L phosphorylates nfkbia.L/nfkbia.S
* nfkbia.L/nfkbia.S -| nfkb1.S group
* map2k4.L group phosphorylates mapk10.S group (mapk10.S, mapk10.L, mapk8.L, mapk8.S)
* mapk10.S group phosphorylates fos.L group (fos.L, fos.S, jun.S, jun.L, 108700666 [JUN])
* fos.L group => tnf.L/tnf.S; il1b.L/il1b.S/108712739 [IL1B]; il6.L; il12a.L/il12b2.S/il12b.S; cxcl8a.L group; ccl5.L/ccl5.S; 108708329 [CCL3]/108708330 [CCL3]; ccl4.L
* map2k6.L/map2k6.S phosphorylates mapk11.L group (mapk11.L, mapk13.L, mapk12.L, mapk14.S, mapk12.S, mapk11.S, mapk12.L (provisional), 108715909 [P38])
* mapk11.L group -> fos.L group
* irf5.S/irf5.L => tnf.L/tnf.S; il1b.L/il1b.S/108712739 [IL1B]; il6.L; il12a.L/il12b2.S/il12b.S; cxcl8a.L group; ccl5.L/ccl5.S; 108708329 [CCL3]/108708330 [CCL3]; ifn3.S/ifn5.S (provisional)/108702184 [IFNA]
* irf5.S/irf5.L is linked to ccl4.L (relation type not given)
* the complex of myd88.L/myd88.S + tirap.L/108696876 [TIRAP] -> traf6.L/traf6.S
* tab1.S/tab1.L --- tab2.L/tab2.S; map3k7.S/map3k7.L
* the complex of ikbkb.L + chuk.S + ikbkg.L -> nfkb1.S/nfkb1.L
* 108700046 [TLR4] -> myd88.L/myd88.S; 108717343 [TIRP]
* 108717343 [TIRP] -> 108712214 [TRIF]
* 108712214 [TRIF] -> traf3.L/traf3.S; the complex of traf6.L/traf6.S + ripk1.S/ripk1.L
* the complex of traf6.L/traf6.S + ripk1.S/ripk1.L -> map3k7.S/map3k7.L
* traf3.L/traf3.S -> the complex of tbk1.S/tbk1.L + ikbke.S/ikbke.L
* the complex of tbk1.S/tbk1.L + ikbke.S/ikbke.L -> irf7.L; irf3.S/irf3.L/108695903 [IRF3] (phosphorylation)
* irf7.L => ifn3.S/ifn5.S (provisional)/108702184 [IFNA]
* irf3.S/irf3.L/108695903 [IRF3] => cd40.L/cd40.S; cd80.L; cd86.L/cd86.S; cxcl11.S group (cxcl11.S, cxcl10.S, cxcl9.S, cxcl10.L)
* tlr5.L/tlrs5.L -> myd88.L/myd88.S
* ripk1.S/ripk1.L -| traf6.L/traf6.S
* map3k8.L/map3k8.S -| nfkb1.S/nfkb1.L
* map3k8.L/map3k8.S phosphorylates map2k1.S/map2k1.L
* map2k1.S/map2k1.L phosphorylates mapk1.L/mapk1.S
* mapk1.L/mapk1.S -> fos.L group
* 108698653 [TLR3] -> 108712214 [TRIF]
* tlr9.L group (tlr9.L, 108708382 [TLR7], 108707525 [TLR8], 108707526 [TLR8]) --- myd88.L/myd88.S
* myd88.L/myd88.S -> irak1.S/irak1.L
* irak4.L --- traf6.L/traf6.S
* irak4.L -> irak1.S/irak1.L (phosphorylation)
* irak1.S/irak1.L -> irf7.L (phosphorylation)
* traf6.L/traf6.S -> irf7.L (phosphorylation)
* chuk.S phosphorylates irf7.L
* ifn3.S/ifn5.S (provisional)/108702184 [IFNA] -> ifnar1.L group (ifnar1.L, ifnar1.S, ifnar2.L, ifnar2.S, ifnar2.2.S)
* ifnar1.L group -> jak1.L/jak1.S; tyk2.L
* tyk2.L -> the complex of irf9.S/irf9.L + stat2.L/stat2.S + stat1.S/stat1.L
* the complex of irf9.S/irf9.L + stat2.L/stat2.S + stat1.S/stat1.L => cxcl11.S group
* jak1.L/jak1.S -> the complex of irf9.S/irf9.L + stat2.L/stat2.S + stat1.S/stat1.L

Genes:
* pik3cb.L (108717120): phosphatidylinositol 4,5-bisphosphate 3-kinase catalytic subunit beta isoform [K00922; EC 2.7.1.153]
* pik3ca.S (108718090): phosphatidylinositol 4,5-bisphosphate 3-kinase catalytic subunit alpha isoform [K00922; EC 2.7.1.153]
* pik3cb.S (108718190): phosphatidylinositol 4,5-bisphosphate 3-kinase catalytic subunit beta isoform isoform X1 [K00922; EC 2.7.1.153]
* pik3ca.L (373752): phosphatidylinositol 4,5-bisphosphate 3-kinase catalytic subunit alpha isoform [K00922; EC 2.7.1.153]
* ctsk.L (100127265): cathepsin K L homeolog precursor [K01371; EC 3.4.22.38]
* 108699348: cathepsin K [K01371; EC 3.4.22.38]
* 108699349: cathepsin K [K01371; EC 3.4.22.38]
* ctsk.S (108700337): cathepsin K [K01371; EC 3.4.22.38]
* fadd.L (108713779): FAS-associated death domain protein [K02373]
* fadd.S (496403): Fas associated via death domain S homeolog [K02373]
* nfkb1.S (108706736): nuclear factor NF-kappa-B p105 subunit [K02580]
* nfkb1.L (447632): nuclear factor of kappa light polypeptide gene enhancer in B-cells 1 L homeolog [K02580]
* pik3r2.S (108706884): phosphatidylinositol 3-kinase regulatory subunit beta isoform X1 [K02649]
* pik3r2.L (108713027): phosphatidylinositol 3-kinase regulatory subunit beta isoform X1 [K02649]
* pik3r1.S (399202): phosphatidylinositol 3-kinase regulatory subunit alpha [K02649]
* pik3r1.L (443964): phosphoinositide-3-kinase regulatory subunit 1 L homeolog [K02649]
* pik3r3.S (446786): phosphoinositide-3-kinase regulatory subunit 3 S homeolog [K02649]
* pik3r3.L (447594): phosphoinositide-3-kinase regulatory subunit 3 L homeolog [K02649]
* ripk1.S (108720077): receptor-interacting serine/threonine-protein kinase 1 [K02861; EC 2.7.11.1]
* ripk1.L (734234): receptor interacting serine/threonine kinase 1 L homeolog [K02861; EC 2.7.11.1]
* tnf.L (100137625): tumor necrosis factor L homeolog [K03156]
* tnf.S (108700235): tumor necrosis factor [K03156]
* cd40.L (108701036): tumor necrosis factor receptor superfamily member 5 [K03160]
* cd40.S (108702730): tumor necrosis factor receptor superfamily member 5 [K03160]
* traf3.L (108698786): TNF receptor-associated factor 3 [K03174]
* traf3.S (108699773): TNF receptor-associated factor 3 [K03174]
* traf6.L (444777): TNF receptor-associated factor 6-B [K03175; EC 2.3.2.27]
* traf6.S (734929): TNF receptor-associated factor 6-A [K03175; EC 2.3.2.27]
* map2k1.S (108712802): dual specificity mitogen-activated protein kinase kinase 1-like [K04368; EC 2.7.12.2]
* map2k1.L (379991): dual specificity mitogen-activated protein kinase kinase 1 [K04368; EC 2.7.12.2]
* mapk1.L (397785): mitogen-activated protein kinase 1 [K04371; EC 2.7.11.24]
* mapk1.S (398985): mitogen-activated protein kinase 1 [K04371; EC 2.7.11.24]
* fos.L (108698676): proto-oncogene c-Fos [K04379]
* fos.S (447201): FBJ murine osteosarcoma viral oncogene homolog S homeolog [K04379]
* rac3.S (399379): Rac family small GTPase 3 S homeolog [K04392]
* rac1.L (734382): Rac family small GTPase 1 L homeolog [K04392]
* casp8.L (373559): caspase 8 L homeolog [K04398; EC 3.4.22.61]
* tab1.S (108715765): TGF-beta-activated kinase 1 and MAP3K7-binding protein 1 [K04403]
* tab1.L (398025): TGF-beta activated kinase 1/MAP3K7 binding protein 1 L homeolog [K04403]
* tab2.L (108716751): TGF-beta-activated kinase 1 and MAP3K7-binding protein 2 [K04404]
* tab2.S (108717890): TGF-beta-activated kinase 1 and MAP3K7-binding protein 2 isoform X1 [K04404]
* map3k8.L (108718772): mitogen-activated protein kinase kinase kinase 8 [K04415; EC 2.7.11.25]
* map3k8.S (108719849): mitogen-activated protein kinase kinase kinase 8 [K04415; EC 2.7.11.25]
* map3k7.S (379399): mitogen-activated protein kinase kinase kinase 7 S homeolog [K04427; EC 2.7.11.25]
* map3k7.L (399459): mitogen-activated protein kinase kinase kinase 7 L homeolog [K04427; EC 2.7.11.25]
* map2k4.L (399471): dual specificity mitogen-activated protein kinase kinase 2 [K04430; EC 2.7.12.2]
* map2k4.S (431908): dual specificity mitogen-activated protein kinase kinase 2-like [K04430; EC 2.7.12.2]
* map2k7.S (108712658): dual specificity mitogen-activated protein kinase kinase 7 isoform X1 [K04431; EC 2.7.12.2]
* map2k7.L (394391): dual specificity mitogen-activated protein kinase kinase 7 [K04431; EC 2.7.12.2]
* map2k6.L (379638): mitogen-activated protein kinase kinase 6 L homeolog [K04433; EC 2.7.12.2]
* map2k6.S (399150): MAP kinase activator XMEK3 [K04433; EC 2.7.12.2]
* mapk10.S (108704101): mitogen-activated protein kinase 10 isoform X1 [K04440; EC 2.7.11.24]
* mapk10.L (108711504): mitogen-activated protein kinase 10 L homeolog isoform 1 [K04440; EC 2.7.11.24]
* mapk8.L (379876): mitogen-activated protein kinase 8 [K04440; EC 2.7.11.24]
* mapk8.S (398499): mitogen-activated protein kinase 8-like isoform X1 [K04440; EC 2.7.11.24]
* mapk11.L (100329215): mitogen-activated protein kinase 11 L homeolog [K04441; EC 2.7.11.24]
* mapk13.L (108708144): mitogen-activated protein kinase 13 isoform X1 [K04441; EC 2.7.11.24]
* mapk12.L (108711159): mitogen-activated protein kinase 12 [K04441; EC 2.7.11.24]
* 108715909: mitogen-activated protein kinase 12 [K04441; EC 2.7.11.24]
* mapk14.S (379992): mitogen-activated protein kinase 14 [K04441; EC 2.7.11.24]
* mapk12.S (398592): mitogen-activated protein kinase 12 S homeolog [K04441; EC 2.7.11.24]
* mapk11.S (494669): mitogen-activated protein kinase 11 S homeolog [K04441; EC 2.7.11.24]
* mapk12.L (provisional) (735153): uncharacterized protein LOC735153 [K04441; EC 2.7.11.24]
* 108700666: transcription factor AP-1-like [K04448]
* jun.S (379050): jun proto-oncogene S homeolog [K04448]
* jun.L (399400): jun proto-oncogene L homeolog [K04448]
* akt1.L (108698803): RAC-alpha serine/threonine-protein kinase-like [K04456; EC 2.7.11.1]
* akt2.L (379783): RAC-beta serine/threonine-protein kinase A [K04456; EC 2.7.11.1]
* akt1.S (399170): RAC-alpha serine/threonine-protein kinase [K04456; EC 2.7.11.1]
* akt2.S (432172): RAC-beta serine/threonine-protein kinase B [K04456; EC 2.7.11.1]
* chuk.S (444556): inhibitor of nuclear factor kappa-B kinase subunit alpha [K04467; EC 2.7.11.10]
* il1b.L (108711577): interleukin-1 beta [K04519]
* 108712739: uncharacterized protein LOC108712739 isoform X1 [K04519]
* il1b.S (373606): interleukin 1 beta S homeolog [K04519]
* irf9.S (108707009): interferon regulatory factor 4 isoform X1 [K04693]
* irf9.L (431892): interferon regulatory factor 9 L homeolog [K04693]
* myd88.L (394321): myeloid differentiation primary response protein MyD88-A [K04729]
* myd88.S (734302): myeloid differentiation primary response protein MyD88-B [K04729]
* irak1.S (108700006): interleukin-1 receptor-associated kinase 1 [K04730; EC 2.7.11.1]
* irak1.L (108704503): interleukin-1 receptor-associated kinase 1 isoform X1 [K04730; EC 2.7.11.1]
* irak4.L (108711122): interleukin-1 receptor-associated kinase 4 [K04733; EC 2.7.11.1]
* nfkbia.L (446833): NFKB inhibitor alpha L homeolog [K04734]
* nfkbia.S (734297): uncharacterized protein LOC734297 [K04734]
* rela.S (108715128): putative transcription factor p65 homolog [K04735]
* rela.L (394353): putative transcription factor p65 homolog [K04735]
* ifnar1.L (108707873): interferon alpha/beta receptor 1-like [K05130]
* ifnar1.S (108709230): interferon alpha/beta receptor 1 isoform X1 [K05130]
* ifnar2.L (108707419): interferon alpha/beta receptor 2 [K05131]
* ifnar2.S (495517): uncharacterized protein LOC495517 precursor [K05131]
* ifnar2.2.S (496105): uncharacterized protein LOC496105 precursor [K05131]
* tlr1.L (100049728): toll-like receptor 1 [K05398]
* 108698653: toll-like receptor 3 [K05401]
* tollip.L (443846): toll-interacting protein B [K05402]
* tollip.S (734800): toll-interacting protein A [K05402]
* 108696876: toll-interleukin 1 receptor (TIR) domain-containing adaptor protein [K05403]
* tirap.L (446390): toll-interleukin 1 receptor (TIR) domain-containing adaptor protein [K05403]
* tlr9.L (100049730): toll-like receptor 7 [K05404]
* 108708382: toll-like receptor 7 [K05404]
* il6.L (108718487): interleukin-6 [K05405]
* il12a.L (121393941): interleukin-12 subunit alpha-like [K05406]
* 108708329: C-C motif chemokine 4 homolog [K05408]
* 108708330: C-C motif chemokine 4 homolog [K05408]
* 108717343: TRIF-related adaptor molecule [K05409]
* tbk1.S (108712371): serine/threonine-protein kinase TBK1-like isoform X1 [K05410; EC 2.7.11.10]
* tbk1.L (446351): serine/threonine-protein kinase TBK1 [K05410; EC 2.7.11.10]
* 108695903: interferon regulatory factor 3 [K05411]
* irf3.S (108697781): interferon regulatory factor 3 [K05411]
* irf3.L (379275): interferon regulatory factor 3 [K05411]
* cd80.L (108707787): CD80 antigen [K05412]
* cd86.L (108707393): T-lymphocyte activation antigen CD86 isoform X1 [K05413]
* cd86.S (108709265): T-lymphocyte activation antigen CD86 isoform X1 [K05413]
* 108702184: uncharacterized protein LOC108702184 [K05414]
* ifn3.S (108702185): interferon alpha-G [K05414]
* ifn5.S (provisional) (108702186): interferon a3 [K05414]
* il12b2.S (108706466): interleukin-12 subunit beta [K05425]
* il12b.S (108712268): interleukin-12 subunit beta isoform X2 [K05425]
* 108712214: toll-like receptor adapter molecule 1 [K05842]
* ikbkb.L (432200): inhibitor of kappa light polypeptide gene enhancer in B-cells, kinase beta L homeolog [K07209; EC 2.7.11.10]
* ikbkg.L (735069): inhibitor of nuclear factor kappa B kinase subunit gamma L homeolog [K07210]
* ikbke.S (108709484): inhibitor of nuclear factor kappa-B kinase subunit epsilon isoform X1 [K07211; EC 2.7.11.10]
* ikbke.L (734896): inhibitor of nuclear factor kappa B kinase subunit epsilon L homeolog [K07211; EC 2.7.11.10]
* irf5.S (108713026): interferon regulatory factor 5 isoform X1 [K09446]
* irf5.L (494760): interferon regulatory factor 5 L homeolog [K09446]
* irf7.L (108713897): interferon regulatory factor 3 [K09447]
* cxcl8a.L (100036815): uncharacterized protein LOC100036815 precursor [K10030]
* cxcl8b.2.L (100037000): uncharacterized protein LOC100037000 precursor [K10030]
* cxcl8a.2.S (108706143): alveolar macrophage chemotactic factor [K10030]
* cxcl8b.S (108706149): interleukin-8 [K10030]
* cxcl2.S (108706768): growth-regulated alpha protein [K10030]
* cxcl8a.S (108706769): interleukin-8 [K10030]
* cxcl2.L (108711085): interleukin-8 isoform X1 [K10030]
* cxcl8a.2.L (108711090): alveolar macrophage chemotactic factor [K10030]
* cxcl8b.L (108711093): interleukin-8 [K10030]
* 108699311: toll-like receptor 2 type-2 [K10159]
* 108699322: toll-like receptor 2 type-2 [K10159]
* 108699601: toll-like receptor 2 [K10159]
* 108699606: toll-like receptor 2 [K10159]
* 108700394: toll-like receptor 2 [K10159]
* LOC100485358.S (108700395): toll-like receptor 2 [K10159]
* tlr14.3.S (108700396): toll-like receptor 2 [K10159]
* 108700404: toll-like receptor 2 [K10159]
* tlr2.S (108706656): toll-like receptor 2 type-2 [K10159]
* 108710847: toll-like receptor 2 [K10159]
* 108700046: toll-like receptor 4 [K10160]
* tlr5.L (495313): toll like receptor 5 L homeolog [K10168]
* tlrs5.L (733314): soluble toll-like receptor 5 L homeolog precursor [K10168]
* 108698066: toll-like receptor 1 [K10169]
* 108707525: toll-like receptor 8 [K10170]
* 108707526: toll-like receptor 8 [K10170]
* jak1.L (108714222): tyrosine-protein kinase JAK1 [K11217; EC 2.7.10.2]
* jak1.S (446697): Janus kinase 1 (a protein tyrosine kinase) S homeolog [K11217; EC 2.7.10.2]
* tyk2.L (444089): tyrosine kinase 2 L homeolog [K11219; EC 2.7.10.2]
* stat1.S (108703082): signal transducer and activator of transcription 1-alpha/beta isoform X1 [K11220]
* stat1.L (398324): signal transducer and activator of transcription 1 L homeolog [K11220]
* stat2.L (108708573): signal transducer and activator of transcription 2 [K11221]
* stat2.S (108709841): signal transducer and activator of transcription 2 isoform X2 [K11221]
* ccl5.L (100381060): C-C motif chemokine 5 [K12499]
* ccl5.S (108709094): eotaxin isoform X1 [K12499]
* cxcl11.S (108704493): C-X-C motif chemokine 11-1 [K12671]
* cxcl10.S (108706171): C-X-C motif chemokine 10 [K12671]
* cxcl9.S (108706178): C-X-C motif chemokine 10 [K12671]
* cxcl10.L (108711151): C-X-C motif chemokine 10 [K12671]
* ccl4.L (108708328): C-C motif chemokine 4 homolog [K12964]

This pathway is Toll-like receptor signaling pathway - Xenopus laevis (African clawed frog).
KEGG pathway xla04620
Class: Organismal Systems > Immune system

Specific families of pattern recognition receptors are responsible for detecting microbial pathogens and generating innate immune responses. Toll-like receptors (TLRs) are membrane-bound receptors identified as homologs of Toll in Drosophila. Mammalian TLRs are expressed on innate immune cells, such as macrophages and dendritic cells, and respond to the membrane components of Gram-positive or Gram-negative bacteria. Pathogen recognition by TLRs provokes rapid activation of innate immunity by inducing production of proinflammatory cytokines and upregulation of costimulatory molecules. TLR signaling pathways are separated into two groups: a MyD88-dependent pathway that leads to the production of proinflammatory cytokines with quick activation of NF-{kappa}B and MAPK, and a MyD88-independent pathway associated with the induction of IFN-beta and IFN-inducible genes, and maturation of dendritic cells with slow activation of NF-{kappa}B and MAPK.
